Nutrient uptake > phosphorus assimilation > phosphate homeostasis
Setaria viridis, MapMan bin assignment (PLAZA 5.0)

Identifier: 25.3.3
Parent bin: Nutrient uptake > phosphorus assimilation
Child terms with annotated genes: Nutrient uptake > phosphorus assimilation > phosphate homeostasis > E2 ubiquitin-conjugating protein (PHO2) (2); Nutrient uptake > phosphorus assimilation > phosphate homeostasis > E3 ubiquitin ligase (NLA) (2)

Nutrient uptake > phosphorus assimilation > phosphate homeostasis > E2 ubiquitin-conjugating protein (PHO2) (2):
LOC117858464, LOC117847583

Nutrient uptake > phosphorus assimilation > phosphate homeostasis > E3 ubiquitin ligase (NLA) (2):
LOC117835188, LOC117842419
